MapMan bin: Protein homeostasis > proteolysis > metallopeptidase activities > aminopeptidase activities > M18-class aspartyl aminopeptidase (DAP)
Species: Vanilla planifolia
Database: MapMan bin assignment (PLAZA 5.0)
Identifier: 19.4.5.6.4
Parent bin: Protein homeostasis > proteolysis > metallopeptidase activities > aminopeptidase activities

Genes assigned to this bin (1):
- HPP92_023015
